Pantothenate/CoA biosynthesis in Ketogulonicigenium vulgare Y25

Genome GCF_000164885.1 (Alphaproteobacteria); 5 of 13 orthologous groups present.

- PanE, Ketopantoate reductase (COG1893; EC 1.1.1.169): EIO_RS15980 (WP_013385702.1, 338 aa)
- CoaA, Pantothenate kinase (COG1072; EC 2.7.1.33): EIO_RS03995 (WP_013383616.1, 302 aa)
- CoaBC, Phosphopantothenoylcysteine synthetase (COG0452; EC 4.1.1.36;EC 6.3.2.5): EIO_RS01195 (WP_044008102.1, 403 aa)
- CoaD, Phosphopantetheine adenylyltransferase (COG0669; EC 2.7.7.3): EIO_RS10475 (WP_013384870.1, 159 aa)
- CoaE, Dephospho-CoA kinase (COG0237; EC 2.7.1.24): EIO_RS13605 (WP_013385479.1, 197 aa)
Not found in this genome: PanB (COG0413), PanD (COG0853), GadA (COG0076), PanC (COG0414), aPPS (COG1701), PanK (COG5146), PoK (COG1829), CAB4 (COG1019)
